Regulon: Aradu.G0I33 targets
Species: Arachis duranensis
Database: PlantRegMap
Method: promoter scan with the factor's binding motif, no further support

Genes with the motif in their promoter (290):
Aradu.6R1FB, Aradu.KG5NZ, Aradu.VK548, Aradu.0JL20, Aradu.P6GSC, Aradu.SH92J, Aradu.7R15V, Aradu.SBG0V, Aradu.GWA5W, Aradu.BK5UM, Aradu.2LS1H, Aradu.T602V, Aradu.8W052, Aradu.TR3F5, Aradu.GA66V, Aradu.RV9FL, Aradu.K4U8Y, Aradu.U12W6, Aradu.4I33C, Aradu.7T319, Aradu.UF0RZ, Aradu.VRW5L, Aradu.L0S59, Aradu.N022Y, Aradu.N3E1R,
Aradu.ZK0EQ, Aradu.IQ81A, Aradu.AEH7T, Aradu.UFS53, Aradu.X4M97, Aradu.I1UKU, Aradu.YEQ7L, Aradu.Z9MU0, Aradu.P2M19, Aradu.QFV3H, Aradu.QWS86, Aradu.WS3DN, Aradu.Q9X1H, Aradu.8S28F, Aradu.S1LSX, Aradu.R5E0M, Aradu.UG0RP, Aradu.BTE2B, Aradu.JPL38, Aradu.T0V0F, Aradu.DD5LJ, Aradu.55DBE, Aradu.EK140, Aradu.GRV6E, Aradu.7N2H0,
Aradu.55P8S, Aradu.UL8F2, Aradu.GK34T, Aradu.1Z51J, Aradu.Y8D6L, Aradu.M53H2, Aradu.Z8XIW, Aradu.6WQ84, Aradu.GN4RY, Aradu.QES96, Aradu.D6UZY, Aradu.TP9LG, Aradu.G4IIT, Aradu.4M6TJ, Aradu.T720W, Aradu.D1S8V, Aradu.J21EA, Aradu.B62I2, Aradu.7GQ9E, Aradu.PE3WU, Aradu.6HJ8B, Aradu.ZGG7G, Aradu.PY3JL, Aradu.V1798, Aradu.V7CSH,
Aradu.7X6Q2, Aradu.3E8H9, Aradu.3SL3S, Aradu.3DX1E, Aradu.7F8A1, Aradu.YMD6U, Aradu.WM1TH, Aradu.N1Q89, Aradu.EZW7V, Aradu.M1XUB, Aradu.EL81N, Aradu.UDJ71, Aradu.82KWN, Aradu.694S8, Aradu.3SF2D, Aradu.CYW84, Aradu.E2VTX, Aradu.Y7L8M, Aradu.IYK5U, Aradu.KB0UY, Aradu.1U8X3, Aradu.N0W6Y, Aradu.GB0MR, Aradu.E0NVE, Aradu.U1S3E,
Aradu.0A88J, Aradu.6DS4G, Aradu.SDD9E, Aradu.412CE, Aradu.K5XZD, Aradu.68X4H, Aradu.H96P1, Aradu.FCP1P, Aradu.JTL52, Aradu.VV83I, Aradu.D7VDQ, Aradu.5Y5EN, Aradu.E6T6V, Aradu.H9YMJ, Aradu.8V13E, Aradu.J23AH, Aradu.9EZ2R, Aradu.Q7ZGM, Aradu.5F5TI, Aradu.IS6MU, Aradu.GS29Q, Aradu.9P432, Aradu.033W0, Aradu.C878I, Aradu.Z21J5,
Aradu.DR4C6, Aradu.L3IFZ, Aradu.BR4VK, Aradu.W71HY, Aradu.T4XFC, Aradu.ILI4X, Aradu.PJ23Y, Aradu.1YQ1J, Aradu.1Y9N0, Aradu.7R6RB, Aradu.ZK7M3, Aradu.P6666, Aradu.Y1K8W, Aradu.BDD78, Aradu.M394X, Aradu.ZN9Y3, Aradu.KG205, Aradu.D77RW, Aradu.031YC, Aradu.U3GYE, Aradu.U0HR0, Aradu.ZG8UW, Aradu.K7JNV, Aradu.RZ29H, Aradu.U56PV,
Aradu.U01GP, Aradu.BZU3P, Aradu.Y2WFH, Aradu.5GH1I, Aradu.KY1WJ, Aradu.J28KA, Aradu.F5SDH, Aradu.1J68E, Aradu.US6S8, Aradu.S92GY, Aradu.RWU95, Aradu.P4VGW, Aradu.IDC40, Aradu.7WJ9D, Aradu.RWW7R, Aradu.PJP5I, Aradu.CQN7Q, Aradu.YT6UC, Aradu.V1J6M, Aradu.U57WW, Aradu.CN1WR, Aradu.CG86T, Aradu.IS3BT, Aradu.JIY1W, Aradu.L3W1L,
Aradu.110X4, Aradu.623GS, Aradu.WFL8Z, Aradu.DUW28, Aradu.C07XB, Aradu.BI5M4, Aradu.9D1QN, Aradu.G7DXA, Aradu.K8PJI, Aradu.09I0I, Aradu.FJ7V3, Aradu.6G6CR, Aradu.F4NYD, Aradu.UU6W6, Aradu.TBP46, Aradu.7IB98, Aradu.AIL83, Aradu.V827F, Aradu.90EPU, Aradu.9HQ2J, Aradu.4BV7T, Aradu.D9MFL, Aradu.ULK30, Aradu.443GT, Aradu.RWZ2F,
Aradu.LHF9F, Aradu.8E2ZD, Aradu.5E5UI, Aradu.S9CWT, Aradu.FJE0F, Aradu.TW8M6, Aradu.F7E59, Aradu.66564, Aradu.Y895M, Aradu.4W3J6, Aradu.8A403, Aradu.GJ5P4, Aradu.57EP1, Aradu.B0XBM, Aradu.6UV16, Aradu.D1CF5, Aradu.Y1MNV, Aradu.CJ510, Aradu.89WQ0, Aradu.E1JFV, Aradu.YU6QF, Aradu.0KI78, Aradu.0P8G3, Aradu.C2W69, Aradu.JW30D,
Aradu.8A1C3, Aradu.U5UM6, Aradu.LYC6U, Aradu.2HC2B, Aradu.K2DQ9, Aradu.4ND9X, Aradu.1D4P2, Aradu.Y2C15, Aradu.W9F1F, Aradu.U7SFR, Aradu.27A1J, Aradu.6V32L, Aradu.SG4XX, Aradu.D9XCS, Aradu.Z2ANL, Aradu.AB7NH, Aradu.49SWH, Aradu.I5C3V, Aradu.7NM14, Aradu.1PQ55, Aradu.431XY, Aradu.ZJ194, Aradu.F1K6X, Aradu.P8N7B, Aradu.TF6B3,
Aradu.0NE9W, Aradu.S1UZ6, Aradu.R8B39, Aradu.G5LF8, Aradu.BZ05E, Aradu.652K4, Aradu.GH61D, Aradu.VH05G, Aradu.79JEZ, Aradu.LZR7H, Aradu.6WN2X, Aradu.L7JC3, Aradu.WZ6VA, Aradu.KU05P, Aradu.2Z8KF, Aradu.Q20L5, Aradu.9VK1A, Aradu.I2VY0, Aradu.92GTL, Aradu.1E6JU, Aradu.DH725, Aradu.TG4VJ, Aradu.7M3LI, Aradu.0C0UQ, Aradu.I88HR,
Aradu.P6DLH, Aradu.UX2B6, Aradu.61NAP, Aradu.GB23E, Aradu.Y0EGA, Aradu.EW582, Aradu.9U88J, Aradu.LZ321, Aradu.0V0HJ, Aradu.Z49Y7, Aradu.W63FK, Aradu.L1E0E, Aradu.6AU1U, Aradu.I3IP7, Aradu.WP3JA
